One carbon pool by folate - Aggregatibacter actinomycetemcomitans D11S-1
KEGG pathway aat00670
Organism: Aggregatibacter actinomycetemcomitans D11S-1 (Prokaryotes > Bacteria > other Gammaproteobacteria > Aggregatibacter)
Projected from a reference pathway through KEGG orthologs, so not all of it need apply to this organism.
Class: Metabolism > Metabolism of cofactors and vitamins

C1-unit interconversion, prokaryotes (module M00140, partly present)
1. Tetrahydrofolate <=> 5,10-Methylenetetrahydrofolate. 5,10-Methylenetetrahydrofolate + Glycine + H2O <=> Tetrahydrofolate + L-Serine (R00945, EC 2.1.2.1). Catalysed by glycine hydroxymethyltransferase: glyA (D11S_1821).
2. 5,10-Methylenetetrahydrofolate <=> 5,10-Methenyltetrahydrofolate. 5,10-Methylenetetrahydrofolate + NADP+ <=> 5,10-Methenyltetrahydrofolate + NADPH (R01220, EC 1.5.1.5). Catalysed by methylenetetrahydrofolate dehydrogenase (NADP+) / methenyltetrahydrofolate cyclohydrolase: D11S_0601.
3. 5,10-Methenyltetrahydrofolate <=> 10-Formyltetrahydrofolate. 5,10-Methenyltetrahydrofolate + H2O <=> 10-Formyltetrahydrofolate + H+ (R01655, EC 3.5.4.9). Catalysed by methylenetetrahydrofolate dehydrogenase (NADP+) / methenyltetrahydrofolate cyclohydrolase: D11S_0601.
4. 10-Formyltetrahydrofolate <=> Tetrahydrofolate. Reaction R00943. No gene is listed for this step.

Further reactions
- L-Methionine => S-Adenosyl-L-methionine. Orthophosphate + Diphosphate + S-Adenosyl-L-methionine <=> ATP + L-Methionine + H2O (R00177, EC 2.5.1.6). Catalysed by S-adenosylmethionine synthetase: D11S_2022.
- 5,10-Methylenetetrahydrofolate <=> Dihydrofolate. dUMP + 5,10-Methylenetetrahydrofolate <=> Dihydrofolate + dTMP (R02101, EC 2.1.1.45). Catalysed by thymidylate synthase: D11S_2103.
- Dihydrofolate <=> Tetrahydrofolate. Tetrahydrofolate + NAD+ <=> Dihydrofolate + NADH + H+ (R00936, EC 1.5.1.3). Catalysed by dihydrofolate reductase: D11S_0018.
- Dihydrofolate <=> Tetrahydrofolate. Tetrahydrofolate + NADP+ <=> Dihydrofolate + NADPH + H+ (R00939, EC 1.5.1.3). Catalysed by dihydrofolate reductase: D11S_0018.
- 5,10-Methylenetetrahydrofolate => 5-Methyltetrahydrofolate. 5-Methyltetrahydrofolate + NAD+ <=> 5,10-Methylenetetrahydrofolate + NADH + H+ (R07168, EC 1.5.1.54). Catalysed by methylenetetrahydrofolate reductase (NADH): metF (D11S_1097).
- Folinic acid => 5,10-Methenyltetrahydrofolate. ATP + Folinic acid + H+ <=> ADP + Orthophosphate + 5,10-Methenyltetrahydrofolate (R02301, EC 6.3.3.2). Catalysed by 5-formyltetrahydrofolate cyclo-ligase: D11S_0411.
- 10-Formyltetrahydrofolate => Tetrahydrofolate. 10-Formyltetrahydrofolate + H2O <=> Formate + Tetrahydrofolate (R00944, EC 3.5.1.10). Catalysed by formyltetrahydrofolate deformylase: D11S_1446.
- Folate => Tetrahydrofolate. Tetrahydrofolate + 2 NAD+ <=> Folate + 2 NADH + 2 H+ (R00937, EC 1.5.1.3). Catalysed by dihydrofolate reductase: D11S_0018.
- Folate => Tetrahydrofolate. Tetrahydrofolate + 2 NADP+ <=> Folate + 2 NADPH + 2 H+ (R00940, EC 1.5.1.3). Catalysed by dihydrofolate reductase: D11S_0018.
- Folate <=> Dihydrofolate. Dihydrofolate + NAD+ <=> Folate + NADH + H+ (R02235, EC 1.5.1.3). Catalysed by dihydrofolate reductase: D11S_0018.
- Folate <=> Dihydrofolate. Dihydrofolate + NADP+ <=> Folate + NADPH + H+ (R02236, EC 1.5.1.3). Catalysed by dihydrofolate reductase: D11S_0018.

Other genes on the map
- D11S_1238: dihydrolipoamide dehydrogenase [K00382; EC 1.8.1.4]

Modules complete in this genome
- Tetrahydrofolate biosynthesis, GTP => THF (M00126)
